1-deoxy-D-xylulose 5-phosphate biosynthesis in Cereibacter azotoformans

Class: Metabolic intermediate biosynthesis. Proteins placed by automatic annotation (unreviewed entries).

Sub-pathway: 1-deoxy-D-xylulose 5-phosphate from D-glyceraldehyde 3-phosphate and pyruvate
Step 1 of 1: 1-deoxy-D-xylulose-5-phosphate synthase (EC 2.2.1.7). Genes: dxs (C8J28_107187, A0A2T5K8U1), dxs (C8J28_10454, A0A2T5KAX9)
  D-glyceraldehyde 3-phosphate + pyruvate + H(+) = 1-deoxy-D-xylulose 5-phosphate + CO2 [RHEA:12605]
